Clusters of the STRING functional association network
Organism: Nelumbo nucifera

Uracil catabolic process, and Pyrimidine biosynthesis: LOC104587738, LOC104590493, LOC104607306, LOC104608808, LOC104609878
Allantoin metabolic process, and Caffeine metabolism: LOC104590108, LOC104599727, LOC104603426, LOC104601391, LOC104606373, LOC104608806, LOC104612407, LOC104610376, LOC104587179, LOC104611975
Urate metabolic process: LOC104590108, LOC104603426, LOC104601391, LOC104608806, LOC104610376
L-ascorbic acid transmembrane transport, and Uncharacterized membrane protein At1g16860-like: LOC104589743, LOC104596034, LOC104609776, LOC104609052, LOC104610621
Glutamine amidotransferase domain containing protein ChyE-like, and Vitamin B6 metabolism: LOC104587821, LOC104589829, LOC104591405, LOC104589638, LOC104589831, LOC104587797, LOC104592217, LOC104593392, LOC104589830, LOC104593477, LOC104594827, LOC104590921, LOC104595045, LOC104593169, LOC104592860, LOC104594211, LOC104595528, LOC104595662, LOC104596424, LOC104600764, LOC104601868, LOC104604731, LOC104605399, LOC104605403, LOC104604406, LOC104605400, LOC104602639, LOC104605398, LOC104605402, LOC104605395, LOC104605396, LOC104605401, LOC104606596, LOC104609154, LOC104612657, LOC104611953, LOC104613153, LOC104612113, LOC104613053
Glutamine amidotransferase domain containing protein ChyE-like, and CNNM, transmembrane domain: LOC104587821, LOC104589638, LOC104589831, LOC104593392, LOC104589830, LOC104590921, LOC104592860, LOC104594211, LOC104595662, LOC104596424, LOC104601868, LOC104605399, LOC104605403, LOC104605400, LOC104605398, LOC104605402, LOC104605395, LOC104605396, LOC104606596, LOC104609154, LOC104612657, LOC104613053
CNNM, transmembrane domain, and Glutamine amidotransferase domain containing protein ChyE-like: LOC104589638, LOC104589831, LOC104590921, LOC104594211, LOC104596424, LOC104601868, LOC104605403, LOC104605400, LOC104605398, LOC104605395, LOC104606596, LOC104609154, LOC104612657, LOC104613053
CNNM, transmembrane domain, and Glutamine amidotransferase domain containing protein ChyE-like: LOC104590921, LOC104594211, LOC104596424, LOC104605400, LOC104605398, LOC104605395, LOC104606596, LOC104609154
CBS domain-containing protein CBSX3, CBS domain, and Glutamine amidotransferase domain containing protein ChyE-like: LOC104593392, LOC104589830, LOC104592860, LOC104595662, LOC104605399, LOC104605402
Vitamin B6 metabolism, and SGNH hydrolase-type esterase domain: LOC104589829, LOC104591405, LOC104587797, LOC104592217, LOC104593477, LOC104594827, LOC104595045, LOC104593169, LOC104595528, LOC104600764, LOC104604731, LOC104604406, LOC104602639, LOC104605401, LOC104611953, LOC104613153, LOC104612113
Vitamin B6 metabolism: LOC104587797, LOC104592217, LOC104593477, LOC104594827, LOC104595045, LOC104595528, LOC104600764, LOC104604731, LOC104604406, LOC104602639, LOC104613153
Pyridoxine metabolic process: LOC104587797, LOC104592217, LOC104594827, LOC104595045, LOC104604731, LOC104602639
Glutathione conjugation, and Glutathione peroxidase: LOC104587642, LOC104587641, LOC104588757, LOC104585819, LOC104587640, LOC104588242, LOC104588758, LOC104588759, LOC104590779, LOC104594705, GP, LOC104596089, LOC104596386, LOC104596421, LOC104596470, LOC104594703, LOC104598210, LOC104599214, LOC104598999, LOC104600041, LOC104596385, LOC104597713, LOC104602114, LOC104599001, LOC104602913, LOC104600390, LOC104603626, LOC104602213, LOC104606094, LOC104606976, LOC104607067, LOC104606221, LOC104607862, LOC104609149, LOC104608091, LOC104608706, LOC104613340, LOC104613429, LOC104611182, LOC104612913, LOC104602393, LOC104605312, LOC109115020, LOC104602212, LOC104613475
Glutathione metabolic process: LOC104587642, LOC104588757, LOC104585819, LOC104588242, LOC104588758, LOC104588759, LOC104590779, LOC104594705, GP, LOC104596089, LOC104596386, LOC104596421, LOC104596470, LOC104594703, LOC104598210, LOC104599214, LOC104598999, LOC104600041, LOC104596385, LOC104597713, LOC104599001, LOC104602913, LOC104600390, LOC104603626, LOC104602213, LOC104606976, LOC104607067, LOC104606221, LOC104607862, LOC104609149, LOC104608091, LOC104608706, LOC104613340, LOC104613429, LOC104611182, LOC104612913, LOC104602393, LOC104605312, LOC104602212, LOC104613475
Glutathione metabolic process: LOC104588757, LOC104585819, LOC104588242, LOC104588758, LOC104588759, LOC104590779, LOC104594705, GP, LOC104596089, LOC104596386, LOC104596421, LOC104596470, LOC104594703, LOC104598210, LOC104599214, LOC104598999, LOC104600041, LOC104596385, LOC104599001, LOC104602913, LOC104600390, LOC104603626, LOC104602213, LOC104606976, LOC104607067, LOC104607862, LOC104609149, LOC104608091, LOC104608706, LOC104613340, LOC104613429, LOC104611182, LOC104612913, LOC104602393, LOC104613475
Glutathione metabolic process: LOC104588757, LOC104585819, LOC104588242, LOC104588758, LOC104588759, LOC104590779, GP, LOC104596089, LOC104596386, LOC104596421, LOC104596470, LOC104594703, LOC104598210, LOC104599214, LOC104598999, LOC104600041, LOC104596385, LOC104599001, LOC104602913, LOC104600390, LOC104603626, LOC104606976, LOC104607067, LOC104607862, LOC104609149, LOC104608091, LOC104608706, LOC104613340, LOC104612913, LOC104602393
Glutathione metabolic process: LOC104585819, LOC104588242, LOC104588758, LOC104590779, GP, LOC104596089, LOC104596386, LOC104596421, LOC104594703, LOC104599214, LOC104598999, LOC104600041, LOC104596385, LOC104599001, LOC104602913, LOC104600390, LOC104603626, LOC104606976, LOC104607067, LOC104609149, LOC104608091, LOC104608706, LOC104613340, LOC104612913, LOC104602393
Mixed, incl. Glutathione peroxidase, and Glutathione binding: LOC104585819, LOC104588242, LOC104588758, LOC104590779, GP, LOC104596089, LOC104596386, LOC104596421, LOC104594703, LOC104599214, LOC104600041, LOC104596385, LOC104602913, LOC104600390, LOC104603626, LOC104606976, LOC104609149, LOC104608091, LOC104608706, LOC104602393
Glutathione peroxidase, and Glutathione synthesis and recycling: LOC104585819, LOC104588242, LOC104590779, GP, LOC104596089, LOC104596386, LOC104596421, LOC104599214, LOC104600041, LOC104596385, LOC104602913, LOC104600390, LOC104609149, LOC104608091, LOC104602393
Glutathione synthesis and recycling, and Glutathione reductase: LOC104585819, LOC104588242, LOC104590779, LOC104596386, LOC104596421, LOC104600041, LOC104596385, LOC104602913, LOC104600390, LOC104602393
Glutathione synthase, and Gamma-glutamyltranspeptidase: LOC104588242, LOC104590779, LOC104596386, LOC104600041, LOC104596385
Ascorbate and aldarate metabolism: LOC104587231, LOC104588006, LOC104590804, LOC104586919, LOC104592451, LOC104593517, LOC104593673, LOC104594651, LOC104595141, LOC104600202, LOC104599264, LOC104604665, LOC104603616, LOC104605785, LOC104607198, LOC104609976, LOC104612906, LOC104594740, LOC104587545
Class I peroxidase, and Monodehydroascorbate reductase (NADH) activity: LOC104587231, LOC104588006, LOC104586919, LOC104592451, LOC104594651, LOC104600202, LOC104599264, LOC104603616, LOC104605785, LOC104609976, LOC104612906, LOC104594740, LOC104587545
Ascorbate glutathione cycle, and Monodehydroascorbate reductase (NADH) activity: LOC104587231, LOC104586919, LOC104594651, LOC104600202, LOC104599264, LOC104603616, LOC104609976, LOC104594740
Mixed, incl. Phenylalanine and tyrosine metabolism, and Glutathione S-transferase Omega/GSH: LOC104587686, LOC104588984, LOC104593872, LOC104594672, LOC104594147, LOC104598901, LOC104599246, LOC104602781, LOC104607024, LOC104605062, LOC104606537, LOC104611833, LOC104609470, LOC104609854, LOC104610993, LOC104613176, LOC109113944, LOC109113889, LOC104613185
L-phenylalanine catabolic process, and Fumarylacetoacetase-like, C-terminal: LOC104593872, LOC104594672, LOC104594147, LOC104598901, LOC104599246, LOC104607024, LOC104605062, LOC104606537, LOC104611833, LOC104609470, LOC104613176
L-phenylalanine catabolic process: LOC104593872, LOC104594147, LOC104606537, LOC104611833, LOC104609470, LOC104613176
Glutathione S-transferase Omega/GSH, and Hemerythrin-like: LOC104588984, LOC104602781, LOC104610993, LOC109113944, LOC109113889
Oxidoreductase activity, acting on a sulfur group of donors, disulfide as acceptor, and Peroxiredoxin activity: LOC104607108, LOC104586224, LOC104586866, LOC104587577, LOC104588362, LOC104590450, LOC104587148, LOC104592153, LOC104589677, LOC104589870, LOC104593745, LOC104589865, LOC104590166, LOC104595587, LOC104596592, LOC104596607, LOC104597574, LOC104598405, LOC104598454, LOC104599677, LOC104599691, LOC104596601, LOC104599922, LOC104597731, LOC104600745, LOC104601923, LOC104599578, LOC104603829, LOC104602526, LOC104602673, LOC104603676, LOC104601759, LOC104606866, LOC104607477, LOC104608239, LOC104604928, LOC104606752, LOC104610521, LOC104611250, LOC104611356, LOC104607964, LOC104613402, LOC104610975, LOC104612414, LOC104610573, TDP
Oxidoreductase activity, acting on a sulfur group of donors, disulfide as acceptor, and Peroxiredoxin activity: LOC104607108, LOC104586224, LOC104586866, LOC104587577, LOC104588362, LOC104590450, LOC104592153, LOC104589870, LOC104593745, LOC104589865, LOC104590166, LOC104595587, LOC104596592, LOC104598405, LOC104598454, LOC104599677, LOC104599691, LOC104599922, LOC104597731, LOC104600745, LOC104601923, LOC104599578, LOC104603829, LOC104602673, LOC104603676, LOC104601759, LOC104606866, LOC104607477, LOC104608239, LOC104604928, LOC104606752, LOC104610521, LOC104611250, LOC104611356, LOC104613402, LOC104612414, LOC104610573, TDP
Peroxiredoxin activity, and Oxidoreductase activity, acting on a sulfur group of donors, disulfide as acceptor: LOC104607108, LOC104586224, LOC104587577, LOC104588362, LOC104589870, LOC104593745, LOC104589865, LOC104590166, LOC104595587, LOC104598454, LOC104599677, LOC104599691, LOC104599922, LOC104597731, LOC104600745, LOC104601923, LOC104599578, LOC104603829, LOC104601759, LOC104606866, LOC104608239, LOC104604928, LOC104611250, LOC104611356, LOC104613402, LOC104612414, LOC104610573, TDP
Mixed, incl. Peroxiredoxin activity, and Thioredoxin reductase: LOC104607108, LOC104587577, LOC104588362, LOC104589870, LOC104593745, LOC104589865, LOC104590166, LOC104598454, LOC104599677, LOC104599691, LOC104599922, LOC104597731, LOC104599578, LOC104603829, LOC104606866, LOC104608239, LOC104604928, LOC104611250, LOC104611356, LOC104613402, LOC104612414, LOC104610573, TDP
Peroxiredoxin activity, and Thioredoxin reductase: LOC104607108, LOC104587577, LOC104588362, LOC104589870, LOC104593745, LOC104589865, LOC104599677, LOC104597731, LOC104603829, LOC104606866, LOC104608239, LOC104604928, LOC104611250, LOC104611356, LOC104613402, LOC104612414, LOC104610573, TDP
Peroxiredoxin activity, and Thioredoxin reductase: LOC104607108, LOC104587577, LOC104589870, LOC104593745, LOC104589865, LOC104599677, LOC104597731, LOC104603829, LOC104606866, LOC104611250, LOC104613402, LOC104610573, TDP
Thioredoxin reductase, and Peroxiredoxin, C-terminal: LOC104607108, LOC104587577, LOC104589870, LOC104603829, LOC104606866, LOC104611250, LOC104613402
Peptide methionine sulfoxide reductase, and SelR domain: LOC104586866, LOC104590450, LOC104592153, LOC104596592, LOC104598405, LOC104602673, LOC104603676, LOC104607477, LOC104606752, LOC104610521
Peptide methionine sulfoxide reductase, and SelR domain: LOC104590450, LOC104592153, LOC104603676, LOC104607477, LOC104610521
Mixed, incl. Nucleotide exchange factor Fes1, and Ribosomal protein L10: LOC104592665, LOC104594722, LOC104597912, LOC104600646, LOC104601069, LOC104606744, LOC104609410, LOC104605913, LOC104609006, LOC104611382, LOC104611419, LOC104613016
Superoxide dismutase activity, and Protein/nucleic acid deglycase DJ-1: LOC104587429, LOC104585738, LOC104586799, LOC104587340, LOC104590242, LOC104597661, LOC104601768, LOC104602903, LOC104606404, LOC104604562, LOC104608369, LOC104606983, LOC104613106, LOC104612521, MnSOD
Superoxide dismutase activity: LOC104585738, LOC104587340, LOC104590242, LOC104597661, LOC104601768, LOC104606404, LOC104604562, LOC104608369, LOC104606983, MnSOD
